Atrazine degradation - Candidatus Accumulibacter cognatus
KEGG pathway acog00791
Organism: Candidatus Accumulibacter cognatus (Prokaryotes > Bacteria > Betaproteobacteria > Accumulibacter)
Genes are placed on KEGG's reference pathway by orthology. The organism may not use every step.
Only part of this genome's gene assignments is listed here.
Class: Metabolism > Xenobiotics biodegradation and metabolism

Reactions
* Urea => CO2. Urea + H2O <=> CO2 + 2 Ammonia (R00131, EC 3.5.1.5). Catalysed by urease subunit alpha: ureC (HWD57_00540); urease subunit beta: HWD57_00535.
* Urea => HCO3-. Urea + 2 H2O <=> HCO3- + 2 Ammonia (R13420, EC 3.5.1.5). Catalysed by urease subunit alpha: ureC; urease subunit beta: HWD57_00535.
